A KEGG organism pathway
Organism: Microbulbifer hydrolyticus (Prokaryotes > Bacteria > other Gammaproteobacteria > Microbulbifer)
Genes are placed on KEGG's reference pathway by orthology. The organism may not use every step.

## Interactions and regulation (reference wiring, genes placed by orthology)
Key: -> activation, -| inhibition, => induced expression, =| repressed expression, --- binding, -+- dissociation, ..> indirect effect, -/- lost interaction, ... state change.
GTQ55_13005 [iscS] -> GTQ55_09755 [TST]/GTQ55_16545 [TST]
GTQ55_13005 [iscS] -> tusA/GTQ55_04835 [tusA]
tusA/GTQ55_04835 [tusA] -> tusD
tusD -> tusC; tusE
tusE -> mnmA (binding/association)
moaD --- GTQ55_06365 [moeB]
moaD -> GTQ55_14200 [MOCS2B]
GTQ55_13005 [iscS] -> GTQ55_06365 [moeB]
dsrH -> tusC
GTQ55_13005 [iscS] -> thiI

## Genes
GTQ55_13005: IscS subfamily cysteine desulfurase [K04487; EC 2.8.1.7]
GTQ55_09755: sulfurtransferase [K01011; EC 2.8.1.1, 2.8.1.2]
GTQ55_16545: sulfurtransferase [K01011; EC 2.8.1.1, 2.8.1.2]
GTQ55_04835: sulfurtransferase TusA family protein [K04085; EC 2.8.1.-]
tusA (GTQ55_12415): sulfurtransferase TusA [K04085; EC 2.8.1.-]
dsrH (GTQ55_09510): sulfurtransferase complex subunit TusB [K07237]
tusC (GTQ55_09505): sulfurtransferase complex subunit TusC [K07236]
tusD (GTQ55_09500): sulfurtransferase complex subunit TusD [K07235; EC 2.8.1.-]
tusE (GTQ55_09515): TusE/DsrC/DsvC family sulfur relay protein [K11179; EC 2.8.1.-]
mnmA (GTQ55_09185): tRNA 2-thiouridine(34) synthase MnmA [K00566; EC 2.8.1.13]
GTQ55_14200: molybdopterin synthase catalytic subunit [K03635; EC 2.8.1.12]
moaA (GTQ55_14220): GTP 3',8-cyclase MoaA [K03639; EC 4.1.99.22]
moaD (GTQ55_14205): molybdopterin synthase sulfur carrier subunit [K03636]
GTQ55_06365: HesA/MoeB/ThiF family protein [K21029; EC 2.7.7.80]
moaC (GTQ55_14210): cyclic pyranopterin monophosphate synthase MoaC [K03637; EC 4.6.1.17]
moaB (GTQ55_14215): molybdenum cofactor biosynthesis protein B [K03638; EC 2.7.7.75]
thiI (GTQ55_00950): tRNA 4-thiouridine(8) synthase ThiI [K03151; EC 2.8.1.4]
thiS (GTQ55_06350): sulfur carrier protein ThiS [K03154]

The pathway described above: Sulfur relay system - Microbulbifer hydrolyticus
KEGG pathway mhyd04122
Class: Genetic Information Processing > Folding, sorting and degradation

Ubiquitin and ubiquitin-like proteins (Ubls) are signalling messengers that control many cellular functions, such as cell proliferation, apoptosis, and DNA repair. It is suggested that Ub-protein modification evolved from prokaryotic sulfurtransfer systems. Molybdenum cofactor (Moco) and thiamin are sulfur-containing cofactors whose biosynthesis includes a key sulfur transfer step that uses unique sulfur carrier proteins, MoaD and ThiS. Ubiquitin, MoaD, and ThiS are all structurally related proteins whose C-termini are activated through adenylation by homologous E1-like enzymes. s2T biosynthesis may share similar chemistry with Moco and thiamin synthesis. In Saccharomyces cerevisiae, Urm1 and Uba4 function as part of a ubl protein conjugation system, though they have sequence homology to bacterial sulfur-transfer enzymes and the ability to function in sulfur transfer.
